AGORA2 Staphylococcus lentus ERR2221130: genome-scale metabolic model of Staphylococcus lentus ERR2221130 (version 2.01)
AGORA2 reconstructs the metabolism of human-associated microbes: drafts from KBase/ModelSEED refined with the DEMETER pipeline (Heinken et al. 2023, PMID 36658342).

The model has 1329 reactions, 1143 metabolites and 849 genes. Metabolites by compartment: cytosol 1004, extracellular space 139.

Subsystems (reactions, genes):
- Transport, extracellular: 166, 163
- Glycerophospholipid metabolism: 157, 24
- Exchange/demand reaction: 149, 110
- Fatty acid synthesis: 118, 12
- Cell wall biosynthesis: 78, 35
- Nucleotide interconversion: 52, 29
- Valine, leucine, and isoleucine metabolism: 34, 24
- Glycolysis/gluconeogenesis: 33, 39
- Pentose phosphate pathway: 27, 26
- Arginine and proline metabolism: 24, 26
- Glycine, serine, alanine, and threonine metabolism: 23, 25
- Pyrimidine synthesis: 23, 15
- Folate metabolism: 22, 15
- Citric acid cycle: 20, 16
- Methionine and cysteine metabolism: 20, 16
- Pyruvate metabolism: 20, 25
- Peptide metabolism: 18, 4
- Ubiquinone and other terpenoid-quinone biosynthesis: 18, 6
- Histidine metabolism: 15, 20
- NAD metabolism: 14, 11
- Reactions with no subsystem: 14, 28
- Terpenoid backbone biosynthesis: 14, 10
- Aminosugar metabolism: 13, 15
- Glyoxylate and dicarboxylate metabolism: 12, 12
- Purine catabolism: 11, 12
- Tryptophan metabolism: 11, 12
- Purine synthesis: 11, 12
- CoA synthesis: 10, 10
- Vitamin B2 metabolism: 10, 9
- Phenylalanine metabolism: 10, 11
- Heme synthesis: 10, 10
- Fructose and mannose metabolism: 9, 11
- Thiamine metabolism: 9, 12
- Galactose metabolism: 8, 8
- Pentose and glucuronate interconversions: 8, 12
- Fatty acid oxidation: 8, 7
- Vitamin B12 metabolism: 8, 1
- Alanine and aspartate metabolism: 8, 8
- Starch and sucrose metabolism: 8, 7
- Butanoate metabolism: 7, 6
- Lysine metabolism: 7, 7
- Glutamate metabolism: 7, 10
- Urea cycle: 6, 5
- Pyrimidine catabolism: 6, 3
- Cholesterol metabolism: 5, 6
- Squalene and cholesterol synthesis: 5, 5
- Plant polysaccharide degradation: 5, 2
- Unassigned: 5, 5
- Propanoate metabolism: 4, 4
- Beta-alanine metabolism: 4, 5
- Nucleotide salvage pathway: 4, 4
- Naphthalene degradation: 4, 2
- Vitamin B6 metabolism: 3, 4
- Tetrahydrobiopterin metabolism: 3, 2
- Inositol phosphate metabolism: 3, 1
- Sulfur metabolism: 3, 7
- Tyrosine metabolism: 3, 5
- ROS detoxification: 3, 9
- Polycyclic aromatic hydrocarbon degradation: 2, 1
- Aminobenzoate degradation: 2, 2
- Methane metabolism: 2, 2
- Glutathione metabolism: 2, 4
- tRNA Charging: 2, 2
- Nitrogen metabolism: 2, 1
- Benzoate degradation: 1, 1
- Carbon fixation pathways in prokaryotes: 1, 1
- Biotin metabolism: 1, 4
- Miscellaneous: 1, 1
- Oxidative phosphorylation: 1, 1
- Lipoate metabolism: 1, 2
- Others: 1, 1